One subsystem of Gut microbiome atlas model msp_1842, a genome-scale metabolic model of unclassified Bacteroides (metagenomic species pangenome msp_1842): 18 reactions.
The model file names no subsystems; reactions are grouped by the subsystem or pathway that their identifiers have in BiGG, VMH, KEGG or MetaCyc, so a group may be only a fragment of its pathway.

reaction | equation | compartment | EC | gene rule | PMID
5-Aminolevulinate hydro-lyase(adding 5-aminolevulinate and | 2 5-Aminolevulinate => 2 H2O + H+ + Porphobilinogen | cytosol | 4.2.1.24 | - | -
Porphobilinogen ammonia-lyase (polymerizing) | H2O + 4 Porphobilinogen => 4 NH3 + Hydroxymethylbilane | cytosol | 2.5.1.61, 4.3.1.8 | - | -
Hydroxymethylbilane hydro-lyase(cyclizing) | Hydroxymethylbilane <=> H2O + UroporphyrinogenIII | cytosol | 4.2.1.75 | - | -
Protoporphyrin ferro-lyase | Protoporphyrin + Fe2+ => Heme + 2 H+ | cytosol | 4.99.1.1 | - | -
(S)-4-Amino-5-oxopentanoate 4,5-aminomutase | 5-Aminolevulinate <=> L-Glutamate1-semialdehyde | cytosol | 5.4.3.8 | - | -
L-glutamate-semialdehyde: NADP+ | NADPH + H+ + L-Glutamyl-tRNA-Glu <=> NADP + L-Glutamate1-semialdehyde + tRNA-Glu | cytosol | 1.2.1.70 | - | -
L-Glutamate:tRNA(Glu) ligase (AMP-forming) | ATP + L-Glutamate + H+ + tRNA-Glu => PPi + AMP + L-Glutamyl-tRNA-Glu | cytosol | 6.1.1.17, 6.1.1.24 | - | -
Nicotinate-nucleotide:dimethylbenzimidazole | Nicotinate ribonucleotide + Dimethylbenzimidazole <=> H+ + Niacin + alpha-Ribazole 5'-phosphate | cytosol | 2.4.2.21 | - | -
Adenosyl cobinamide kinase | ADP + H+ + Adenosyl cobinamide phosphate => ATP + Adenosyl cobinamide | cytosol | 2.7.1.156 | - | -
ATP:cobinamide Cobeta-adenosyltransferase | Triphosphate + Adenosyl cobinamide => ATP + Cobinamide | cytosol | 2.5.1.17 | - | -
Adenosyl cobinamide phosphate guanyltransferase | GTP + H+ + Adenosyl cobinamide phosphate <=> PPi + Adenosylcobinamide-GDP | cytosol | 2.7.7.62 | - | -
adenosylcobyric acid synthase (glutamine-hydrolysing) | 4 H2O + 4 ATP + 4 L-Glutamine + Adenosyl cobyrinate diamide <=> 4 ADP + 4 Phosphate + 4 L-Glutamate + 4 H+ + Adenosylcobyric acid | cytosol | 6.3.5.10 | - | -
rxn06887 | 2 H2O + 2 ATP + 2 L-Glutamine + Hydrogenobyrinate <=> 2 ADP + 2 Phosphate + 2 L-Glutamate + 2 H+ + Hydrogenobyrinate diamide | cytosol | 6.3.5.9 | - | -
rxn06979 | 2 H2O + 2 ATP + 2 L-Glutamine + Cobyrinate <=> 2 ADP + 2 Phosphate + 2 L-Glutamate + 2 H+ + Cob(II)yrinate diamide | cytosol | 6.3.1.- | - | -
cobaltochelatase | H2O + ATP + Co2+ + Hydrogenobyrinate diamide <=> ADP + Phosphate + 2 H+ + Cob(II)yrinate diamide | cytosol | 6.6.1.2 | - | -
rxn04413 | GDP + H+ + Adenosyl cobinamide phosphate => GTP + Adenosyl cobinamide | cytosol | 2.7.1.156 | - | -
cob(I)alamin adenosyltransferase | ATP + Cbl <=> Calomide + Triphosphate | cytosol | 2.5.1.17 | - | -
ATP:cob(I)yrinic acid-a,c-diamide Cobeta-adenosyltransferase | Triphosphate + Adenosyl cobyrinate diamide => ATP + Cob(I)yrinate diamide | cytosol | 2.5.1.17 | - | -

Subsystem: Porphyrin and chlorophyll metabolism